L-tryptophan biosynthesis

Organism: Brachypodium distachyon
Source: BrachypodiumCyc table of 20230103 (computationally predicted pathway/genome database)

Identifier: TRPSYN-PWY
Pathway class: L-tryptophan Biosynthesis
Linked pathways: L-serine -> L-serine biosynthesis I; L-glutamine -> L-glutamine biosynthesis I; 5-phospho-α-D-ribose 1-diphosphate -> PRPP biosynthesis
Evidence in the reference record: experimental

Summary (from the reference record of this pathway):
Tryptophan is an essential amino acid. It is synthesized by plants and microbes. The tryptophan biosynthesis pathway in plants is essentially the same as it occurs in microbes[PMID 7640526]. The primary role of the pathway in microbes is to supply tryptophan for protein biosynthesis. In contrast, plants also use the pathway to provide precursors for the synthesis of plant hormone auxin and plant secondary metabolites including glucosinolates and alkaloids. Like its counterpart in microbes, the plant enzyme, anthranilate synthase, catalyzing the first step of the pathway is feed-back regulated by the end product tryptophan[PMID 7972519]. Interestingly, naturally occurring feedback-insensitive anthranilate synthase has been reported in a few plants[PMID 9625706, 16989878]. Expression of the Arabidopsis anthranilate synthase genes is induced by wounding and pathogen infection[PMID 8400875]. The pathway occurs in the chloroplast[PMID 7890741].

Reactions in order:
1. chorismate + L-glutamine => H+ + anthranilate + L-glutamate + pyruvate (EC 4.1.3.27; ANTHRANSYN-RXN)
   enzyme: anthranilate synthase, encoded by Bradi1g03260, Bradi1g67240, Bradi5g12580
2. anthranilate + 5-phospho-α-D-ribose 1-diphosphate => N-(5-phosphoribosyl)-anthranilate + diphosphate (EC 2.4.2.18; PRTRANS-RXN)
   enzyme: anthranilate phosphoribosyl transferase, encoded by Bradi1g76800, Bradi3g02900
3. N-(5-phosphoribosyl)-anthranilate => 1-(2-carboxyphenylamino)-1-deoxy-D-ribulose 5-phosphate (EC 5.3.1.24; PRAISOM-RXN)
   enzyme: phosphoribosylanthranilate isomerase, encoded by Bradi4g03860
4. H+ + 1-(2-carboxyphenylamino)-1-deoxy-D-ribulose 5-phosphate => (1S,2R)-1-C-(indol-3-yl)glycerol 3-phosphate + CO2 + H2O (EC 4.1.1.48; IGPSYN-RXN)
   enzyme: indole-3-glycerol phosphate synthase, encoded by Bradi4g08830, Bradi5g05430, Bradi5g12870
5. (1S,2R)-1-C-(indol-3-yl)glycerol 3-phosphate => indole + D-glyceraldehyde 3-phosphate (EC 4.1.2.8; RXN0-2381)
   enzyme: indoleglycerol phosphate aldolase, encoded by Bradi1g05450, Bradi1g05460, Bradi3g16880, Bradi1g05467, Bradi1g55440
   enzyme: indole-3-glycerol-phosphate lyase, encoded by Bradi1g35600, Bradi3g14490
6. L-serine + indole => L-tryptophan + H2O (EC 4.2.1.122; RXN0-2382)
   enzyme: tryptophan synthase (indole-salvaging), encoded by Bradi1g05467, Bradi1g35600, Bradi1g55440, Bradi3g14490

Genes (16): Bradi1g03260, Bradi1g67240, Bradi5g12580, Bradi1g76800, Bradi3g02900, Bradi4g03860, Bradi4g08830, Bradi5g05430, Bradi5g12870, Bradi1g05450, Bradi1g05460, Bradi3g16880, Bradi1g05467, Bradi1g35600, Bradi1g55440, Bradi3g14490
